Threonine and Lysine Metabolism in Lactobacillus saniviri JCM 17471 DSM 24301
Subsystem of EMBL GEMs Lactobacillus saniviri JCM 17471 DSM 24301, a genome-scale metabolic model of Lactobacillus saniviri JCM 17471 DSM 24301. It holds 10 reactions and 9 genes.
The model file names no subsystems; reactions are grouped by the subsystem or pathway that their identifiers have in BiGG, VMH, KEGG or MetaCyc, so a group may be only a fragment of its pathway.

- L-Aspartate + ATP ⇌ 4-Phospho-L-aspartate + ADP in the cytosol. Aspartate kinase (EC 2.7.2.4), encoded by WP_054777651.1.
- L-Aspartate 4-semialdehyde + NADP+ + Phosphate ⇌ 4-Phospho-L-aspartate + H+ + NADPH in the cytosol. Aspartate-semialdehyde dehydrogenase (EC 1.2.1.11), encoded by WP_054777653.1.
- L-Allo-threonine + NADP+ ⇌ L-2-Amino-3-oxobutanoate + H+ + NADPH in the cytosol. L-allo-threonine dehydrogenase (EC 1.1.1.381), encoded by WP_054776533.1 or WP_054777006.1.
- 2,3-Dihydrodipicolinate + H+ + NADPH → NADP+ + 2,3,4,5-Tetrahydrodipicolinate in the cytosol. Dihydrodipicolinate reductase (NADPH) (EC 1.3.1.26), encoded by WP_054777649.1.
- H2O + Succinyl-CoA + 2,3,4,5-Tetrahydrodipicolinate → CoA + N-Succinyl-2-L-amino-6-oxoheptanedioate in the cytosol. Tetrahydrodipicolinate succinylase (EC 2.3.1.117), no gene assigned.
- 2-Oxoglutarate + N-Succinyl-LL-2,6-diaminoheptanedioate ⇌ L-Glutamate + N-Succinyl-2-L-amino-6-oxoheptanedioate in the cytosol. Succinyldiaminopimelate transaminase (EC 2.6.1.17), no gene assigned.
- L-Homoserine + NADP+ ⇌ L-Aspartate 4-semialdehyde + H+ + NADPH in the cytosol. Homoserine dehydrogenase (NADPH) (EC 1.1.1.3), no gene assigned.
- H2O + N-Succinyl-LL-2,6-diaminoheptanedioate → LL-2,6-Diaminoheptanedioate + Succinate in the cytosol. Succinyl-diaminopimelate desuccinylase (EC 3.5.1.18), encoded by WP_054776852.1 or WP_054777502.1.
- LL-2,6-Diaminoheptanedioate ⇌ Meso-2,6-Diaminoheptanedioate in the cytosol. Diaminopimelate epimerase (EC 5.1.1.7), encoded by WP_054777652.1.
- Meso-2,6-Diaminoheptanedioate + H+ → CO2 + L-Lysine in the cytosol. Diaminopimelate decarboxylase (EC 4.1.1.20), encoded by WP_054777650.1.

Genes: WP_054777653.1, WP_054777651.1, WP_054776533.1, WP_054777006.1, WP_054777650.1, WP_054777652.1, WP_054777649.1, WP_054776852.1, WP_054777502.1